Organism: Sphingobium psychrophilum. Proteins placed by automatic annotation (unreviewed entries).

Other members. Genes: HHL08_15840 (A0A7X9ZT39), HHL08_15545 (A0A7X9ZUQ4)

Pathway: GDP-alpha-D-mannose biosynthesis (nucleotide-sugar biosynthesis) in Sphingobium psychrophilum.
